CMP-3-deoxy-D-manno-octulosonate biosynthesis in Candidatus Moduliflexus flocculans

Class: Nucleotide-sugar biosynthesis. Proteins placed by automatic annotation (unreviewed entries).

Sub-pathway: CMP-3-deoxy-D-manno-octulosonate from 3-deoxy-D-manno-octulosonate and CTP
Step 1 of 1: 3-deoxy-manno-octulosonate cytidylyltransferase (EC 2.7.7.38). Genes: kdsB (U14_01715, A0A0S6VWA7)
  3-deoxy-alpha-D-manno-oct-2-ulosonate + CTP = CMP-3-deoxy-beta-D-manno-octulosonate + diphosphate [RHEA:23448]
